Organism: Actinacidiphila guanduensis. Proteins placed by automatic annotation (unreviewed entries).

Member: 5-amino-6-(D-ribitylamino)uracil--L-tyrosine 4-hydroxyphenyl transferase (EC 2.5.1.147); 7,8-didemethyl-8-hydroxy-5-deazariboflavin synthase (EC 4.3.1.32). Genes: SAMN05216259_108147 (A0A1H0HQU1)
  5-amino-6-(D-ribitylamino)uracil + L-tyrosine + S-adenosyl-L-methionine = 5-amino-5-(4-hydroxybenzyl)-6-(D-ribitylimino)-5,6-dihydrouracil + 2-iminoacetate + 5'-deoxyadenosine + L-methionine + H(+) [RHEA:55200]
  5-amino-5-(4-hydroxybenzyl)-6-(D-ribitylimino)-5,6-dihydrouracil + S-adenosyl-L-methionine = 7,8-didemethyl-8-hydroxy-5-deazariboflavin + 5'-deoxyadenosine + L-methionine + NH4(+) + H(+) [RHEA:55204]

Pathway: coenzyme F0 biosynthesis (cofactor biosynthesis) in Actinacidiphila guanduensis.
